One subsystem of Path2Models BMID000000141588, a genome-scale metabolic model of Meyerozyma guilliermondii (strain ATCC 6260 / CBS 566 / DSM 6381 / JCM 1539 / NBRC 10279 / NRRL Y-324): 36 reactions and 43 genes.
The model assigns no subsystems; reactions are grouped by the KEGG pathway of their KEGG reaction, so a group may be only a fragment of its pathway. Arrows are two-way because the pipeline did not curate directions.

- H2O + NADP(+) + acetaldehyde ⇌ 2 H(+) + acetate + NADPH in the intracellular. Acetaldehyde:NADP+ oxidoreductase (EC 1.2.1.3, 1.2.1.4, 1.2.1.5), encoded by PGUG_00081 or PGUG_02417 or PGUG_02735 or ALD5 or PGUG_05452.
- H2O + acetaldehyde + NAD(+) ⇌ 2 H(+) + NADH(2-) + acetate in the intracellular. Acetaldehyde:NAD+ oxidoreductase (EC 1.17.1.4, 1.2.1.18, 1.2.1.19, 1.2.1.21, 1.2.1.22, 1.2.1.24, 1.2.1.28, 1.2.1.3, 1.2.1.31, 1.2.1.32, 1.2.1.36, 1.2.1.39, 1.2.1.41, 1.2.1.46, 1.2.1.47, 1.2.1.48, 1.2.1.5, 1.2.1.69, 1.2.1.8, 1.5.1.12), encoded by PGUG_02417 or PGUG_02735 or ALD5 or PGUG_05452 or PGUG_00081.
- H2O + acetyl-CoA(4-) ⇌ H(+) + CoA + acetate in the intracellular. Acetyl-CoA hydrolase (EC 3.1.2.1), encoded by ACH1.
- H(+) + acetate + ATP ⇌ diphosphate(3-) + acetyl AMP in the intracellular. ATP:acetate adenylyltransferase (EC 6.2.1.1), encoded by ACS2 or ACS1.
- H(+) + AMP + acetyl-CoA(4-) ⇌ CoA + acetyl AMP in the intracellular. acetyl adenylate:CoA acetyltransferase (EC 6.2.1.1), encoded by ACS2 or ACS1.
- CoA + acetate + ATP ⇌ acetyl-CoA(4-) + ADP + phosphate in the intracellular. Acetate:CoA ligase (ADP-forming) (EC 6.2.1.13), encoded by ACS2 or ACS1.
- dihydrolipoylprotein + acetyl-CoA(4-) ⇌ CoA + [Dihydrolipoyllysine-residue acetyltransferase] S-acetyldihydrolipoyllysine in the intracellular. acetyl-CoA:enzyme N6-(dihydrolipoyl)lysine S-acetyltransferase (EC 2.3.1.12), encoded by LAT1 or PGUG_00638 or LPD1 or PDC11 or PDB1 or PDA1.
- H(+) + [Dihydrolipoyllysine-residue acetyltransferase] S-acetyldihydrolipoyllysine + Thiamine diphosphate ⇌ 2-Hydroxyethyl-ThPP + Enzyme N6-(lipoyl)lysine in the intracellular. R03270 (EC 1.2.4.1), encoded by PDB1 or PDA1 or LAT1 or PGUG_00638 or LPD1 or PDC11.
- H(+) + H(+) + pyruvate + Thiamine diphosphate ⇌ CO(2) + 2-Hydroxyethyl-ThPP in the intracellular. pyruvate:thiamin diphosphate acetaldehydetransferase (decarboxylating) (EC 1.2.4.1, 2.2.1.6, 4.1.1.1), encoded by PGUG_00638 or PDC11 or PDB1 or PDA1 or ILV2 or ILV6 or LAT1 or LPD1.
- CO(2) + ADP + phosphoenolpyruvate ⇌ ATP + oxaloacetate in the intracellular. ATP:oxaloacetate carboxy-lyase (transphosphorylating;phosphoenolpyruvate-forming) (EC 4.1.1.49), encoded by PCK1.
- H(+) + NADH(2-) + oxaloacetate ⇌ NAD(+) + (S)-malate in the intracellular. (S)-malate:NAD+ oxidoreductase (EC 1.1.1.299, 1.1.1.37, 1.1.1.38), encoded by MDH1-3 or MDH1 or MDH1-1.
- H2O + fumarate(2-) ⇌ (S)-malate in the intracellular. (S)-malate hydro-lyase (fumarate-forming) (EC 4.2.1.2), encoded by FUM12.
- NAD(+) + (S)-malate ⇌ NADH(2-) + CO(2) + pyruvate in the intracellular. (S)-malate:NAD+ oxidoreductase (decarboxylating) (EC 1.1.1.38, 1.1.1.39, 1.1.1.40, 4.1.1.3), encoded by MAE1.
- H(+) + CO(2) + reduced ferredoxin + acetyl-CoA(4-) ⇌ CoA + oxidized ferredoxin + pyruvate in the intracellular. pyruvate:ferredoxin 2-oxidoreductase (CoA-acetylating) (EC 1.2.7.-, 1.2.7.1), encoded by LAT1 or LPD1 or PDB1 or PDA1.
- pyruvate + ATP ⇌ H(+) + ADP + phosphoenolpyruvate in the intracellular. ATP:pyruvate 2-O-phosphotransferase (EC 2.7.1.40), encoded by CDC19 or YNK1.
- pyruvate + ribonucleoside triphosphate ⇌ ribonucleoside diphosphate + phosphoenolpyruvate in the intracellular. NTP:pyruvate O2-phosphotransferase (EC 2.7.1.40), encoded by CDC19.
- H(+) + oxaloacetate + phosphate ⇌ CO(2) + H2O + phosphoenolpyruvate in the intracellular. phosphate:oxaloacetate carboxy-lyase (adding phosphate;phosphoenolpyruvate-forming) (EC 4.1.1.31), encoded by PCK1.
- H(+) + oxaloacetate + GTP ⇌ CO(2) + GDP(2-) + phosphoenolpyruvate in the intracellular. GTP:oxaloacetate carboxy-lyase (adding GTP;phosphoenolpyruvate-forming) (EC 4.1.1.32), encoded by PCK1.
- H(+) + CO(2) + phosphoenolpyruvate + IDP ⇌ ITP(3-) + oxaloacetate in the intracellular. ITP:oxaloacetate carboxy-lyase (adding ITP; phosphoenolpyruvate-forming) (EC 4.1.1.32, 4.1.1.49), encoded by PCK1.
- pyruvate + ATP + bicarbonate ⇌ H(+) + oxaloacetate + ADP + phosphate in the intracellular. Pyruvate:carbon-dioxide ligase (ADP-forming) (EC 6.4.1.1), encoded by PYC2.
- pyruvate + (S)-malate ⇌ (S)-lactate + oxaloacetate in the intracellular. (S)-Lactate:oxaloacetate oxidoreductase (EC 1.1.99.7), encoded by PGUG_01189 or CYB2.
- 2 H(+) + pyruvate + 2 ferrocytochrome c ⇌ (S)-lactate + 2 ferricytochrome c in the intracellular. (S)-Lactate:ferricytochrome-c 2-oxidoreductase (EC 1.1.2.3), encoded by PGUG_01189 or CYB2.
- 2 H(+) + pyruvate + 2 ferrocytochrome c ⇌ 2 ferricytochrome c + (R)-lactate in the intracellular. (R)-Lactate:ferricytochrome-c 2-oxidoreductase (EC 1.1.2.4), encoded by DLD2 or DLD1.
- H(+) + (R)-lactate + glutathione ⇌ (R)-S-lactoylglutathionate(1-) + H2O in the intracellular. (R)-S-Lactoylglutathione hydrolase (EC 3.1.2.6), encoded by GLO2.
- methylglyoxal + glutathione ⇌ (R)-S-lactoylglutathionate(1-) in the intracellular. (R)-S-Lactoylglutathione methylglyoxal-lyase (isomerizing) (EC 4.4.1.5), encoded by GLO1.
- H(+) + NADH(2-) + pyruvate ⇌ (S)-lactate + NAD(+) in the intracellular. (S)-Lactate:NAD+ oxidoreductase (EC 1.1.1.27), encoded by PGUG_01189 or CYB2.
- H(+) + NADH(2-) + Enzyme N6-(lipoyl)lysine ⇌ dihydrolipoylprotein + NAD(+) in the intracellular. enzyme N6-(dihydrolipoyl)lysine:NAD+ oxidoreductase (EC 1.8.1.4), encoded by LPD1 or KGD1 or KGD2 or LAT1 or PGUG_00638 or PDC11 or PDB1 or PDA1.
- H(+) + oxaloacetate ⇌ CO(2) + pyruvate in the intracellular. oxaloacetate carboxy-lyase (pyruvate-forming) (EC 1.1.1.38, 1.1.1.40, 4.1.1.-, 4.1.1.3), encoded by PYC2.
- CoA + pyruvate ⇌ acetyl-CoA(4-) + formate in the intracellular. Acetyl-CoA:formate C-acetyltransferase (EC 1.97.1.4, 2.3.1.54), encoded by LAT1 or LPD1 or PDB1 or PDA1.
- CoA + acetoacetyl-CoA(4-) ⇌ 2 acetyl-CoA(4-) in the intracellular. Acetyl-CoA:acetyl-CoA C-acetyltransferase (EC 2.3.1.16, 2.3.1.9), encoded by ERG10.
- H2O + acetyl-CoA(4-) + 3-methyl-2-oxobutanoate ⇌ H(+) + CoA + (2S)-2-isopropylmalate(2-) in the intracellular. acetyl-CoA:3-methyl-2-oxobutanoate C-acetyltransferase (thioester-hydrolysing, carboxymethyl-forming) (EC 2.3.3.13, 4.1.3.12), encoded by LEU42 or LEU4.
- H2O + 2-oxoglutarate + acetyl-CoA(4-) ⇌ H(+) + (2R)-homocitrate + CoA in the intracellular. acetyl-CoA:2-oxoglutarate C-acetyltransferase (thioester-hydrolysing, carboxymethyl forming) (EC 2.3.3.14, 4.1.3.21), encoded by LYS22.
- H2O + acetyl-CoA(4-) + glyoxylate ⇌ H(+) + CoA + (S)-malate in the intracellular. acetyl-CoA:glyoxylate C-acetyltransferase (thioester-hydrolysing, carboxymethyl-forming) (EC 2.3.3.9, 4.1.3.2), encoded by MLS1.
- H(+) + malonyl-CoA(5-) + ADP + phosphate ⇌ acetyl-CoA(4-) + ATP + bicarbonate in the intracellular. Acetyl-CoA:carbon-dioxide ligase (ADP-forming) (EC 6.4.1.2), encoded by ACC1.
- H2O + pyruvate + ATP ⇌ 2 H(+) + AMP + phosphoenolpyruvate + phosphate in the intracellular. ATP:pyruvate,water phosphotransferase (EC 2.7.9.2), encoded by CDC19.
- succinate(2-) + Ubiquinone ⇌ Ubiquinol + fumarate(2-) in the intracellular. Succinate:ubiquinone oxidoreductase (EC 1.3.5.1), encoded by SDH4 or SDH2 or PGUG_04469 or SDH12.

Subsystem: Pyruvate metabolism